2-deoxy-D-ribose 1-phosphate degradation in Pseudarthrobacter siccitolerans

Class: Carbohydrate degradation. Proteins placed by automatic annotation (unreviewed entries).

Sub-pathway: D-glyceraldehyde 3-phosphate and acetaldehyde from 2-deoxy-alpha-D-ribose 1-phosphate
Step 2 of 2: deoxyribose-phosphate aldolase (EC 4.1.2.4). Genes: deoC (ARTSIC4J27_2929, A0A024H4Q4)
  2-deoxy-D-ribose 5-phosphate = D-glyceraldehyde 3-phosphate + acetaldehyde [RHEA:12821]
